# Glycerolipid metabolism - Bombus pyrosoma
KEGG pathway bpyo00561
Organism: Bombus pyrosoma (Eukaryotes > Animals > Insects > Hymenoptera)
Projected from a reference pathway through KEGG orthologs, so not all of it need apply to this organism.
Class: Metabolism > Lipid metabolism

[Triacylglycerol biosynthesis (module M00089, complete in this genome)]
1. sn-Glycerol 3-phosphate => 1-Acyl-sn-glycerol 3-phosphate. sn-Glycerol 3-phosphate + Acyl-CoA <=> 1-Acyl-sn-glycerol 3-phosphate + CoA (R00851, EC 2.3.1.15). Catalysed by glycerol-3-phosphate O-acyltransferase 1/2: mino (122575813); glycerol-3-phosphate O-acyltransferase 3/4: Gpat4 (122575589).
2. 1-Acyl-sn-glycerol 3-phosphate => Phosphatidate. Phosphatidate + CoA <=> 1-Acyl-sn-glycerol 3-phosphate + Acyl-CoA (R02241, EC 2.3.1.51). Catalysed by lysophosphatidate acyltransferase: Agpat1 (122565735); lysocardiolipin and lysophospholipid acyltransferase: 122568056; lysophospholipid acyltransferase 1/2: oys (122568190); lysophosphatidic acid acyltransferase / lysophosphatidylinositol acyltransferase: 122567684.
3. Phosphatidate => 1,2-Diacyl-sn-glycerol. Phosphatidate + H2O <=> 1,2-Diacyl-sn-glycerol + Orthophosphate (R02239, EC 3.1.3.4). Catalysed by phospholipid phosphatase: wun (122572555), 122577931; phosphatidate phosphatase LPIN: Lpin (122571876); diacylglycerol diphosphate phosphatase / phosphatidate phosphatase: 122575817.
4. 1,2-Diacyl-sn-glycerol => Triacylglycerol. Triacylglycerol + CoA <=> 1,2-Diacyl-sn-glycerol + Acyl-CoA (R02251, EC 2.3.1.20). Catalysed by diacylglycerol O-acyltransferase 1: mdy (122574321).

[Acylglycerol degradation (module M00098, complete in this genome)]
1. Triacylglycerol => 1,2-Diacyl-sn-glycerol. Triacylglycerol + H2O <=> 1,2-Diacyl-sn-glycerol + Fatty acid (R02250, EC 3.1.1.3). Catalysed by pancreatic triacylglycerol lipase: 122573493, 122576389, 122576580; pancreatic lipase-related protein 1: 122568462; patatin-like phospholipase domain-containing protein 2: bmm (122568718).
2. 1,2-Diacyl-sn-glycerol => 1-Acylglycerol. 1,2-Diacyl-sn-glycerol + H2O <=> 1-Acylglycerol + Fatty acid (R02687, EC 3.1.1.3). Catalysed by pancreatic triacylglycerol lipase: 122573493, 122576389, 122576580; pancreatic lipase-related protein 1: 122568462; patatin-like phospholipase domain-containing protein 2: bmm.
3. 1-Acylglycerol => Glycerol. 1-Acylglycerol + H2O <=> Glycerol + Fatty acid (R01351, EC 3.1.1.23). Catalysed by abhydrolase domain-containing protein 16A: 122568941.

[Further reactions]
* Glycerol => sn-Glycerol 3-phosphate. ATP + Glycerol <=> ADP + sn-Glycerol 3-phosphate (R00847, EC 2.7.1.30). Catalysed by glycerol kinase: Gk1 (122565796), Gk2 (122566771), 122569541, 122575041.
* 1-Acylglycerol => 1-Acyl-sn-glycerol 3-phosphate. ATP + 1-Acylglycerol <=> ADP + 1-Acyl-sn-glycerol 3-phosphate (R02757, EC 2.7.1.94). Catalysed by acylglycerol kinase: Mulk (122566965).
* 1-Acylglycerol => 1,2-Diacyl-sn-glycerol. Acyl-CoA + 1-Acylglycerol <=> CoA + 1,2-Diacyl-sn-glycerol (R03755, EC 2.3.1.22). Catalysed by 2-acylglycerol O-acyltransferase 1: 122566564, 122566565, 122566566.
* 1,2-Diacyl-sn-glycerol => Phosphatidate. ATP + 1,2-Diacyl-sn-glycerol <=> ADP + Phosphatidate (R02240, EC 2.7.1.107). Catalysed by diacylglycerol kinase (ATP): 122567131, rdgA (122568244), 122571751, Dgk (122572584), Dgkepsilon (122574868).
* 1-Acylglycerol => 1,2-Diacyl-sn-glycerol. 2,3-Dehydroacyl-CoA + 1-Acylglycerol <=> CoA + 1,2-Diacyl-sn-glycerol (R03756, EC 2.3.1.22). Catalysed by 2-acylglycerol O-acyltransferase 1: 122566564, 122566565, 122566566.
* Glycerone => Glycerone phosphate. ATP + Glycerone <=> ADP + Glycerone phosphate (R01011, EC 2.7.1.29). Catalysed by triose/dihydroxyacetone kinase / FAD-AMP lyase (cyclizing): 122566187.
* Glycerol <=> D-Glyceraldehyde. Glycerol + NAD+ <=> D-Glyceraldehyde + NADH + H+ (R01036, EC 1.1.1.21). Catalysed by aldehyde reductase: 122575592, 122575593, 122575594, 122575595.
* D-Glyceraldehyde <=> D-Glycerate. D-Glyceraldehyde + NAD+ + H2O <=> D-Glycerate + NADH + H+ (R01752, EC 1.2.1.3). Catalysed by aldehyde dehydrogenase (NAD+): Aldh (122570023), 122577193; aldehyde dehydrogenase family 7 member A1: Aldh7A1 (122570890).
* D-Glycerate => 2-Phospho-D-glycerate. D-Glycerate + ATP <=> 2-Phospho-D-glycerate + ADP (R08572, EC 2.7.1.165). Catalysed by glycerate 2-kinase: 122568905, 122570501.
* Glycerol <=> D-Glyceraldehyde. Glycerol + NADP+ <=> D-Glyceraldehyde + NADPH + H+ (R01041, EC 1.1.1.2, 1.1.1.21). Catalysed by alcohol dehydrogenase (NADP+): 122567579, 122575214; aldehyde reductase: 122575592, 122575593, 122575594, 122575595.

[Modules complete in this genome]
* Acylglycerol degradation (M00098)
* Triacylglycerol biosynthesis (M00089)
